A KEGG organism pathway
Organism: Syntrophotalea carbinolica (Prokaryotes > Bacteria > Thermodesulfobacteriota > Syntrophotalea)
Genes are placed on KEGG's reference pathway by orthology. The organism may not use every step.

Reactions
  UDP-glucose <=> UDP-glucuronate. UDP-glucose + H2O + 2 NAD+ <=> UDP-glucuronate + 2 NADH + 2 H+ (R00286, EC 1.1.1.22). Catalysed by UDPglucose 6-dehydrogenase: ugd-1 (Pcar_1466), ugd-2 (Pcar_1806).
  2,5-Dioxopentanoate => 2-Oxoglutarate. 2,5-Dioxopentanoate + NAD+ + H2O <=> 2-Oxoglutarate + NADH + H+ (R11768, EC 1.2.1.-). Catalysed by alpha-ketoglutaric semialdehyde dehydrogenase: ycbD (Pcar_1496).
  D-Ribulose 5-phosphate <=> D-Xylulose 5-phosphate (R01529, EC 5.1.3.1). Catalysed by ribulose-phosphate 3-epimerase: rpe (Pcar_0240).
  D-Ribulose 1-phosphate <=> Glycerone phosphate + Glycolaldehyde (R12696, EC 4.1.2.17). Catalysed by L-fuculose-phosphate aldolase: fucA (Pcar_3030).

This pathway is Pentose and glucuronate interconversions - Syntrophotalea carbinolica.
KEGG pathway pca00040
Class: Metabolism > Carbohydrate metabolism
